# signalling > receptor kinases > Catharanthus roseus-like RLK1

Organism: Physcomitrium patens
Source: MapMan bin assignment (MapMan 3, cosmoss V1.6)

Genes assigned to this bin (5):
Pp1s24_5V6.1, Pp1s29_339V6.1, Pp1s29_343V6.1, Pp1s44_178V6.1, Pp1s44_215V6.1

Identifier: 30.2.16
Parent bin: signalling > receptor kinases
